Pathway: Steroid degradation - Shewanella acanthi
KEGG pathway sach00984
Organism: Shewanella acanthi (Prokaryotes > Bacteria > other Gammaproteobacteria > Shewanella)
Derived from the reference map by orthology, which does not show that the pathway is active here.
Only part of this genome's gene assignments is listed here.
Class: Metabolism > Xenobiotics biodegradation and metabolism

Reactions:
3-[(3aS,4S,5R,7aS)-5-Hydroxy-7a-methyl-1-oxooctahydro-1H-inden-4-yl]-3-oxopropanoyl-CoA => Acetyl-CoA + (3aS,4S,5R,7aS)-5-Hydroxy-7a-methyl-1-oxooctahydro-1H-indene-4-carboxyl-CoA. 3-[(3aS,4S,5R,7aS)-5-Hydroxy-7a-methyl-1-oxooctahydro-1H-inden-4-yl]-3-oxopropanoyl-CoA + CoA <=> (3aS,4S,5R,7aS)-5-Hydroxy-7a-methyl-1-oxooctahydro-1H-indene-4-carboxyl-CoA + Acetyl-CoA (R13479, EC 2.3.1.16). Catalysed by acetyl-CoA acyltransferase: fadA (K0H61_00065), fadI (K0H61_06290).
9-Carboxy-6-methyl-3,7-dioxononanoyl-CoA => Acetyl-CoA + 7-Carboxy-4-methyl-5-oxoheptanoyl-CoA. 9-Carboxy-6-methyl-3,7-dioxononanoyl-CoA + CoA <=> 7-Carboxy-4-methyl-5-oxoheptanoyl-CoA + Acetyl-CoA (R13483, EC 2.3.1.16). Catalysed by acetyl-CoA acyltransferase: fadA, fadI.
3,24-Dioxocholest-4-en-26-oyl-CoA => Propanoyl-CoA + 3-Oxochol-4-en-24-oyl-CoA. 3,24-Dioxocholest-4-en-26-oyl-CoA + CoA <=> 3-Oxochol-4-en-24-oyl-CoA + Propanoyl-CoA (R13467, EC 2.3.1.16). Catalysed by acetyl-CoA acyltransferase: fadA, fadI.
3,22-Dioxochol-4-en-24-oyl-CoA => Acetyl-CoA + 3-Oxopregnene-20-carboxyl-CoA. 3,22-Dioxochol-4-en-24-oyl-CoA + CoA <=> 3-Oxopregnene-20-carboxyl-CoA + Acetyl-CoA (R13471, EC 2.3.1.16). Catalysed by acetyl-CoA acyltransferase: fadA, fadI.
